MapMan bin: Protein biosynthesis > ribosome biogenesis > large ribosomal subunit (LSU) > LSU proteome > component RPL3
Species: Sorghum bicolor
Database: MapMan bin assignment (PLAZA 5.0)
Identifier: 17.1.2.1.1
Parent bin: Protein biosynthesis > ribosome biogenesis > large ribosomal subunit (LSU) > LSU proteome

Genes assigned to this bin (2):
- LOC8066789 (60S ribosomal protein L3)
- Sobic.005G050500
